Glycolysis / Gluconeogenesis in Thioalkalivibrio thiocyanodenitrificans ARhD 1
Subsystem of EMBL GEMs Thioalkalivibrio thiocyanodenitrificans ARhD 1, a genome-scale metabolic model of Thioalkalivibrio thiocyanodenitrificans ARhD 1. It holds 21 reactions and 28 genes.
The model file names no subsystems; reactions are grouped by the subsystem or pathway that their identifiers have in BiGG, VMH, KEGG or MetaCyc, so a group may be only a fragment of its pathway.

1. Enolase (ENO), EC 4.2.1.11
   D-Glycerate 2-phosphate <-> H2O + Phosphoenolpyruvate  (cytosol)
   Genes: WP_018231110.1

2. Pyruvate kinase (PYK), EC 2.7.1.40
   ADP + H+ + Phosphoenolpyruvate -> ATP + Pyruvate  (cytosol)
   Genes: WP_026186022.1 or WP_026186194.1

3. L-lactate dehydrogenase (LDH_L), EC 1.1.1.27
   L-Lactate + Nicotinamide adenine dinucleotide <-> H+ + Nicotinamide adenine dinucleotide - reduced + Pyruvate  (cytosol)
   Genes: WP_018231792.1

4. Pyruvate dehydrogenase (PDH), EC 2.3.1.12
   Coenzyme A + Nicotinamide adenine dinucleotide + Pyruvate -> Acetyl-CoA + CO2 + Nicotinamide adenine dinucleotide - reduced  (cytosol)
   Genes: (WP_018232256.1 and WP_018232257.1 and WP_018232258.1) or (WP_018232257.1 and WP_018232258.1 and WP_018233221.1)

5. Phosphoenolpyruvate synthase (PPS), EC 2.7.9.2
   ATP + H2O + Pyruvate -> AMP + 2 H+ + Phosphoenolpyruvate + Phosphate  (cytosol)
   Genes: WP_018231533.1 or WP_018232737.1

6. Hexokinase (D-glucose:ATP) (HEX1), EC 2.7.1.2
   ATP + D-Glucose -> ADP + D-Glucose 6-phosphate + H+  (cytosol)
   Genes: WP_018233665.1

7. Glucose-6-phosphate isomerase (PGI), EC 5.3.1.9
   D-Glucose 6-phosphate <-> D-Fructose 6-phosphate  (cytosol)
   Genes: WP_018233977.1

8. Phosphofructokinase (ppi-dependent (PFK_ppi), EC 2.7.1.90
   D-Fructose 6-phosphate + Diphosphate -> D-Fructose 1,6-bisphosphate + H+ + Phosphate  (cytosol)
   Genes: WP_018233558.1

9. Fructose-bisphosphate aldolase (FBA), EC 4.1.2.13
   D-Fructose 1,6-bisphosphate <-> Dihydroxyacetone phosphate + Glyceraldehyde 3-phosphate  (cytosol)
   Genes: WP_018232693.1

10. Triose-phosphate isomerase (TPI), EC 5.3.1.1
   Dihydroxyacetone phosphate <-> Glyceraldehyde 3-phosphate  (cytosol)
   Genes: WP_026186427.1

11. Glyceraldehyde-3-phosphate dehydrogenase (GAPD), EC 1.2.1.59
   Glyceraldehyde 3-phosphate + Nicotinamide adenine dinucleotide + Phosphate <-> 3-Phospho-D-glyceroyl phosphate + H+ + Nicotinamide adenine dinucleotide - reduced  (cytosol)
   Genes: WP_018232696.1

12. Phosphoglycerate kinase (PGK), EC 2.7.2.3
   3-Phospho-D-glycerate + ATP <-> 3-Phospho-D-glyceroyl phosphate + ADP  (cytosol)
   Genes: WP_018232695.1

13. Fructose-bisphosphatase (FBP), EC 3.1.3.11
   D-Fructose 1,6-bisphosphate + H2O -> D-Fructose 6-phosphate + Phosphate  (cytosol)
   Genes: WP_018233461.1

14. PEPCK re (PEPCK_re), EC 4.1.1.32
   GTP + Oxaloacetate -> CO2 + GDP + Phosphoenolpyruvate  (cytosol)
   Genes: WP_026186162.1

15. Phosphoglycerate mutase (PGM), EC 5.4.2.12
   D-Glycerate 2-phosphate <-> 3-Phospho-D-glycerate  (cytosol)
   Genes: WP_018231034.1 or WP_018233375.1 or WP_018233923.1

16. 1,4-alpha-glucan branching enzyme (glycogen -> bglycogen) (GLBRAN2), EC 2.4.1.18
   Glycogen -> Branching glycogen  (cytosol)
   Genes: WP_018231401.1

17. Glycogen phosphorylase (GLCP2), EC 2.4.1.1
   Branching glycogen + Phosphate -> D-Glucose 1-phosphate  (cytosol)
   Genes: WP_018233562.1

18. Glucose-1-phosphate adenylyltransferase (GLGC), EC 2.7.7.27
   ATP + D-Glucose 1-phosphate + H+ -> ADPglucose + Diphosphate  (cytosol)
   Genes: WP_018231402.1 or WP_018231489.1

19. Glycogen synthase (ADPGlc) (GLCS1), EC 2.4.1.21
   ADPglucose -> ADP + Glycogen + H+  (cytosol)
   Genes: WP_018233978.1

20. Glycogen phosphorylase (GLCP)
   Glycogen + Phosphate -> D-Glucose 1-phosphate  (cytosol)
   Genes: WP_018231401.1 or WP_018233562.1

21. Glycogen debranching enzyme (bglycogen -> glycogen) (GLDBRAN2), EC 2.4.1.18
   Branching glycogen -> Glycogen  (cytosol)
   Genes: WP_018231043.1

Genes: WP_018231110.1, WP_018232693.1, WP_018233461.1, WP_018232696.1, WP_018231401.1, WP_018233562.1, WP_018233978.1, WP_018231043.1, WP_018231402.1, WP_018231489.1, WP_018233665.1, WP_018231792.1, WP_018232256.1, WP_018232257.1, WP_018232258.1, WP_018233221.1, WP_026186162.1, WP_018233558.1, WP_018233977.1, WP_018232695.1, WP_018231034.1, WP_018233375.1, WP_018233923.1, WP_018231533.1, WP_018232737.1, WP_026186022.1, WP_026186194.1, WP_026186427.1